Organism: Xenorhabdus nematophila ATCC 19061. Proteins placed by automatic annotation (unreviewed entries).

Sub-pathway: UDP-N-acetyl-alpha-D-glucosamine from N-acetyl-alpha-D-glucosamine 1-phosphate
Step 1 of 1: UDP-N-acetylglucosamine diphosphorylase (EC 2.7.7.23); glucosamine-1-phosphate N-acetyltransferase (EC 2.3.1.157). Genes: glmU (XNC1_0023, D3VG26)
  N-acetyl-alpha-D-glucosamine 1-phosphate + UTP + H(+) = UDP-N-acetyl-alpha-D-glucosamine + diphosphate [RHEA:13509]
  alpha-D-glucosamine 1-phosphate + acetyl-CoA = N-acetyl-alpha-D-glucosamine 1-phosphate + CoA + H(+) [RHEA:13725]

Pathway: UDP-N-acetyl-alpha-D-glucosamine biosynthesis (nucleotide-sugar biosynthesis) in Xenorhabdus nematophila ATCC 19061.
